Gluconeogenesis in Desulfotalea psychrophila LSv54

Genome GCF_000025945.1 (Thermodesulfobacteriota); 3 of 6 orthologous groups present.

- PpsA, Phosphoenolpyruvate synthase/pyruvate phosphate dikinase (COG0574; EC 2.7.9.1;EC 2.7.9.2): DP_RS04190 (WP_011188068.1, 1421 aa), DP_RS06960 (WP_011188609.1, 903 aa), DP_RS14400 (WP_011190082.1, 990 aa)
  pyruvate + phosphate + ATP = phosphoenolpyruvate + AMP + diphosphate + H(+); pyruvate + ATP + H2O = phosphoenolpyruvate + AMP + phosphate + 2 H(+)
- PckG, Phosphoenolpyruvate carboxykinase, GTP-dependent (COG1274; EC 4.1.1.32): DP_RS05485 (WP_041277671.1, 651 aa)
  oxaloacetate + GTP = phosphoenolpyruvate + GDP + CO2
- FbpC, Fructose-1,6-bisphosphatase (COG3855; EC 3.1.3.11): DP_RS08460 (WP_011188907.1, 605 aa)
  beta-D-fructose 1,6-bisphosphate + H2O = beta-D-fructose 6-phosphate + phosphate
Not found in this genome: PckA (COG1866), Fbp (COG0158), SuhB (COG0483)
